Nucleotide metabolism > purines > ribonucleotide (RN) anabolism > aminoimidazole RN carboxylase
Oryza brachyantha, MapMan bin assignment (PLAZA 5.0)

Identifier: 6.1.1.6
Parent bin: Nucleotide metabolism > purines > ribonucleotide (RN) anabolism

Genes assigned to this bin (1):
- OB01G16380
